Ubiquinone biosynthesis in Glomus cerebriforme

Class: Cofactor biosynthesis. Proteins placed by automatic annotation (unreviewed entries).

Member: 2-methoxy-6-polyprenyl-1,4-benzoquinol methylase (EC 2.1.1.201). Genes: COQ5 (C1645_696962, A0A397SND8)
  a 2-methoxy-6-(all-trans-polyprenyl)benzene-1,4-diol + S-adenosyl-L-methionine = a 5-methoxy-2-methyl-3-(all-trans-polyprenyl)benzene-1,4-diol + S-adenosyl-L-homocysteine + H(+) [RHEA:28286]
Member: 3-demethylubiquinol 3-O-methyltransferase (EC 2.1.1.64); polyprenyldihydroxybenzoate methyltransferase (EC 2.1.1.114). Genes: COQ3 (C1645_782756, A0A397SFR7)
  a 3-demethylubiquinol + S-adenosyl-L-methionine = a ubiquinol + S-adenosyl-L-homocysteine + H(+) [RHEA:44380]
  a 3-demethylubiquinone + S-adenosyl-L-methionine = a ubiquinone + S-adenosyl-L-homocysteine [RHEA:81215]
  a 3,4-dihydroxy-5-(all-trans-polyprenyl)benzoate + S-adenosyl-L-methionine = a 4-hydroxy-3-methoxy-5-(all-trans-polyprenyl)benzoate + S-adenosyl-L-homocysteine + H(+) [RHEA:44452]
Member: 4-hydroxybenzoate polyprenyltransferase (EC 2.5.1.39). Genes: C1645_777438 (A0A397SME3)
  an all-trans-polyprenyl diphosphate + 4-hydroxybenzoate = a 4-hydroxy-3-(all-trans-polyprenyl)benzoate + diphosphate [RHEA:44504]
Member: 3-demethoxyubiquinol 3-hydroxylase (EC 1.14.99.60). Genes: COQ7 (C1645_684746, A0A397TNM0)
  a 5-methoxy-2-methyl-3-(all-trans-polyprenyl)benzene-1,4-diol + AH2 + O2 = a 3-demethylubiquinol + A + H2O [RHEA:50908]
Member: 2-methoxy-6-polyprenylphenol 4-hydroxylase (EC 1.14.15.46); 4-hydroxy-3-polyprenylbenzoate 5-hydroxylase (EC 1.14.15.45). Genes: COQ6 (C1645_797127, A0A397T439)
  a 2-methoxy-6-(all-trans-polyprenyl)phenol + 2 reduced [2Fe-2S]-[ferredoxin] + O2 + 2 H(+) = a 2-methoxy-6-(all-trans-polyprenyl)benzene-1,4-diol + 2 oxidized [2Fe-2S]-[ferredoxin] + H2O [RHEA:81183]
  a 4-hydroxy-3-(all-trans-polyprenyl)benzoate + 2 reduced [2Fe-2S]-[ferredoxin] + O2 + 2 H(+) = a 3,4-dihydroxy-5-(all-trans-polyprenyl)benzoate + 2 oxidized [2Fe-2S]-[ferredoxin] + H2O [RHEA:81195]
Other members. Genes: C1645_771364 (A0A397SXT5)
